Organism: Durio zibethinus
Source: MapMan bin assignment (PLAZA 5.0)

Ribonuclease activities (14):
Duzib133G0876, Duzib133G1082, Duzib138G1399, Duzib147G0824, Duzib147G1710, Duzib150G0295, Duzib168G1809, Duzib177G0738, Duzib177G1067, Duzib187G1764, Duzib205G1644, Duzib211G0069, Duzib213G0893, Duzib235G0974

Plastidial mRNA stabilisation (8):
Duzib068G0433, Duzib068G0809, Duzib068G0998, Duzib084G0894, Duzib093G1647, Duzib093G2001, Duzib128G0972, Duzib205G1532

Modification (103):
Duzib132G0092, Duzib093G1638, Duzib192G0102, Duzib151G1185, Duzib068G0420, Duzib251G0619, Duzib212G0978, Duzib205G0103, Duzib128G1639, Duzib132G0574, Duzib093G2072, Duzib052G0355, Duzib177G0975, Duzib052G0854, Duzib268G1563, Duzib235G0265, Duzib177G0018, Duzib084G0843, Duzib084G0478, Duzib068G0605, Duzib138G1717, Duzib213G0295, Duzib128G0819, Duzib251G0141, Duzib168G1833,
Duzib248G0711, Duzib150G0284, Duzib213G0806, Duzib151G0996, Duzib192G0458, Duzib041G0426, Duzib133G1152, Duzib264G0870, Duzib150G1100, Duzib248G1561, Duzib248G0427, Duzib151G0637, Duzib084G0736, Duzib114G0348, Duzib150G1099, Duzib138G0640, Duzib212G0124, Duzib187G1333, Duzib212G0940, Duzib235G0463, Duzib138G0445, Duzib168G1686, Duzib128G2043, Duzib211G0053, Duzib168G0372,
Duzib248G1134, Duzib132G1221, Duzib041G0650, Duzib177G0835, Duzib052G0167, Duzib251G0277, Duzib151G0909, Duzib068G1216, Duzib084G1323, Duzib084G0104, Duzib170G0839, Duzib168G1358, Duzib147G1411, Duzib147G0521, Duzib268G0485, Duzib052G0416, Duzib177G0068, Duzib248G1103, Duzib168G1236, Duzib150G1137, Duzib268G0831, Duzib093G0490, Duzib168G1571, Duzib151G0187, Duzib213G0993,
Duzib187G0698, Duzib213G0066, Duzib133G1443, Duzib205G1926, Duzib151G0595, Duzib170G0341, Duzib168G2040, Duzib106G1756, Duzib052G0304, Duzib151G0567, Duzib093G1365, Duzib211G0043, Duzib041G0348, Duzib212G0907, Duzib248G0392, Duzib235G0798, Duzib147G0684, Duzib138G1818, Duzib132G0274, Duzib168G1974, Duzib147G0335, Duzib205G0649, Duzib147G0393, Duzib128G1987, Duzib177G0120,
Duzib235G0962, Duzib106G1482, Duzib168G1057

Pre-mRNA splicing (43):
Duzib052G0508 Duzib084G0037 Duzib084G0162 Duzib084G0311 Duzib084G1098 Duzib084G1262 Duzib093G0111 Duzib114G0678 Duzib116G0618 Duzib128G0580 Duzib128G1326 Duzib128G1415 Duzib133G0824 Duzib138G0116 Duzib138G0669 Duzib138G0745 Duzib138G1213 Duzib138G1516 Duzib147G0172 Duzib147G0207 Duzib147G0348 Duzib147G0362 Duzib150G0940 Duzib150G1285 Duzib168G0358
Duzib168G1568 Duzib177G0962 Duzib187G0200 Duzib187G0237 Duzib205G0194 Duzib205G1245 Duzib213G0555 Duzib235G0398 Duzib235G1487 Duzib248G0151 Duzib248G0774 Duzib251G0222 Duzib251G0321 Duzib251G0457 Duzib251G0822 Duzib264G0621 Duzib264G1060 Duzib268G1497

Post-transcriptional gene expression regulation (14):
Duzib128G1174, Duzib192G0227, Duzib235G0088, Duzib093G1875, Duzib132G1008, Duzib147G0394, Duzib205G1470, Duzib093G0931, Duzib212G0988, Duzib160G0228, Duzib147G0765, Duzib151G0548, Duzib150G1593, Duzib150G0731

MapMan bin: RNA processing > organelle machinery
Identifier: 16.11
Parent bin: RNA processing
Child terms with annotated genes: RNA processing > organelle machinery > ribonuclease activities (14); RNA processing > organelle machinery > plastidial mRNA stabilisation (8); RNA processing > organelle machinery > RNA modification (103); RNA processing > organelle machinery > pre-mRNA splicing (43); RNA processing > organelle machinery > post-transcriptional gene expression regulation (14)
